MapMan bin: Protein biosynthesis > ribosome biogenesis > large ribosomal subunit (LSU) > LSU processome > 60S ribosomal subunit cytoplasmic maturation > ribosome assembly GTPase (LSG1)
Species: Anthoceros agrestis
Database: MapMan bin assignment (PLAZA 5.0)
Identifier: 17.1.2.2.3.1
Parent bin: Protein biosynthesis > ribosome biogenesis > large ribosomal subunit (LSU) > LSU processome > 60S ribosomal subunit cytoplasmic maturation

Genes assigned to this bin (1):
- AagrBONN_evm.TU.Sc2ySwM_344.3830
